Abscisic acid (ABA) mediated signaling

Organism: Jatropha curcas
Source: Plant Reactome R-JCU-3899351; GO: abscisic acid-activated signaling pathway (GO:0009738)

Inferred computationally, by protein orthology, from the curated rice pathway; names of forms and residue numbers follow that pathway's proteins.

Parent pathway: ABA biosynthesis and mediated signaling; Response to Drought; HSFA7/ HSFA6B-regulatory network-induced by drought and ABA.; Response to salinity

Steps (the source gives no order; links and order are inferred where one step's product is used by another):

Step 1. SnRK2 + ATP => phospho-SnRK2 + ADP
ATP + JcCA0075601.10 → ADP + phospho-JcCA0075601.10
Takes place in: cytosol
Catalysed by: JcCA0075601.10, protein kinase activity
Where:
  phospho-JcCA0075601.10: with phosphorylated residue
Followed by: step 3

Step 2. CPK6-like + 6 Ca++ -> activated CPK6-like
4 Ca2+ + Homologues of CPK6 like → Activated CPK6 like
Takes place in: cytosol
Inhibitors (-): Homologues of PP2C-like
Where:
  Homologues of CPK6 like = any of JcCA0153201.20, JcCA0116261.10
  Activated CPK6 like = complex of 4 Ca2+, Homologues of CPK6 like
  Homologues of PP2C-like = any of JcCB0295461.10, JcCB0117661.10, JcCA0126401.10
Followed by: step 3

Step 3. SLAC1-like + ATP => phospho-SLAC1-like + ATP
ATP [cytosol] + JcCB0269811.10 [plasma membrane] → ADP [cytosol] + phospho-JcCB0269811.10 [plasma membrane]
Catalysed by: phospho-JcCA0075601.10 [cytosol], protein kinase activity
Activated by: Activated CPK6 like [cytosol]
Where:
  phospho-JcCB0269811.10: with phosphorylated residue

Step 4. PP2C and SAPK8 form an PP2C:SAPK8 complex
Homologues of PP2C-like + JcCA0075601.10 → PP2C:SnRK2 heterodimer
Takes place in: cytosol
Where:
  PP2C:SnRK2 heterodimer = complex of Homologues of PP2C-like, JcCA0075601.10

Step 5. KAT1-like + ATP -> phospho-KAT1-like + ADP
Homologues of KAT1 like [plasma membrane] + ATP [cytosol] → ADP [cytosol] + Homologues of phospho KAT1 like [plasma membrane]
Where:
  Homologues of KAT1 like = any of JcCA0304071.10, JcCA0296331.20
  Homologues of phospho KAT1 like = any of phospho-JcCA0304071.10, phospho-JcCA0296331.20
  phospho-JcCA0304071.10: with phosphorylated residue
  phospho-JcCA0296331.20: with phosphorylated residue

Participating genes (9): JcCA0075601.10, JcCA0116261.10, JcCA0126401.10, JcCA0153201.20, JcCA0296331.20, JcCA0304071.10, JcCB0117661.10, JcCB0269811.10, JcCB0295461.10